# Glycolysis and Pyruvate Dehydrogenase (SMP0511148, PW537864)

Organism: Bacteroides coprocola
Category: Metabolite Pathway / Metabolic
Propagated by homology from SMP0000807

## Summary
Fructose metabolism begins with the transport of beta-D-glucose 6-phosphate through a glucose PTS permease. This compound is isomerized by a glucose-6-phosphate isomerase resulting in fructose 6-phosphate. This compound can be phosphorylated by two different enzymes: a pyridoxal phosphatase/fructose 1,6-bisphosphatase or an ATP-driven 6-phosphofructokinase-1, resulting in fructose 1,6-biphosphate. This compound can either react with a fructose bisphosphate aldolase class 1 resulting in D-glyceraldehyde 3-phosphate and dihydroxyacetone phosphate or through a fructose biphosphate aldolase class 2 resulting in D-glyceraldehyde 3-phosphate. This compound can then either react in a reversible triosephosphate isomerase resulting in dihydroxyacetone phosphate or react with a phosphate through an NAD-dependent glyceraldehyde 3-phosphate dehydrogenase resulting in glyceric acid 1,3-biphosphate. This compound is dephosphorylated by a phosphoglycerate kinase resulting in 3-phosphoglyceric acid. This compound, in turn, can either react with a 2,3-bisphosphoglycerate-independent phosphoglycerate mutase or a 2,3-bisphosphoglycerate-independent phosphoglycerate mutase resulting in 2-phospho-D-glyceric acid. This compound interacts with an enolase resulting in a phosphoenolpyruvic acid and water. Phosphoenolpyruvic acid can react either through an AMP-driven phosphoenoylpyruvate synthase or an ADP-driven pyruvate kinase protein complex resulting in pyruvic acid. The pyruvic acid reacts with CoA through an NAD-driven pyruvate dehydrogenase complex resulting in carbon dioxide and an acetyl-CoA which gets incorporated into the TCA cycle pathway.

## Reactions among these elements
1. NAD + Coenzyme A + Pyruvic acid => Acetyl-CoA + Carbon dioxide + NADH

## Compounds and other labels in the diagram
(S)-Succinyldihydrolipoamide; 2-Phospho-D-glyceric acid; 3-Phosphoglyceric acid; Acetyl-CoA; Adenosine diphosphate; Adenosine monophosphate; Adenosine triphosphate; Carbon dioxide; Coenzyme A; D-Glyceraldehyde 3-phosphate; Dihydrolipoamide; Dihydroxyacetone phosphate; Fructose 1,6-bisphosphate; Fructose 6-phosphate; Glyceric acid 1,3-biphosphate; Hydrogen Ion; Lipoamide; Lipopolysaccharide; Mannitol; Mannitol 1-phosphate; NAD; NADH; Phosphate; Phosphoenolpyruvic acid; Pyruvic acid; Rhamnose; S-Acetyldihydrolipoamide; Succinyl-CoA; Water; β-D-Glucose 6-phosphate